Pathway: Small cell lung cancer - Myotis daubentonii (Daubenton's bat)
KEGG pathway mdt05222
Organism: Myotis daubentonii (Daubenton's bat) (Eukaryotes > Animals > Mammals > Chiroptera)
The steps and any description are KEGG's general ones. This genome's genes are matched to them by orthology.
Class: Human Diseases > Cancer: specific types

Lung cancer is a leading cause of cancer death among men and women in industrialized countries. Small cell lung carcinoma (SCLC) is a highly aggressive neoplasm, which accounts for approximately 25% of all lung cancer cases. Molecular mechanisms altered in SCLC include induced expression of oncogene, MYC, and loss of tumorsuppressor genes, such as p53, PTEN, RB, and FHIT. The overexpression of MYC proteins in SCLC is largely a result of gene amplification. Such overexpression leads to more rapid proliferation and loss of terminal differentiation. Mutation or deletion of p53 or PTEN can lead to more rapid proliferation and reduced apoptosis. The retinoblastoma gene RB1 encodes a nuclear phosphoprotein that helps to regulate cell-cycle progression. The fragile histidine triad gene FHIT encodes the enzyme diadenosine triphosphate hydrolase, which is thought to have an indirect role in proapoptosis and cell-cycle control.

Interactions and regulation (reference wiring, genes placed by orthology):
* Retinoate/9-cis-Retinoic acid has lost its interaction with the complex of RXRA/RXRB/RXRG + RARB.
* BCL2 inhibits BAX.
* TP53 has lost its interaction with CDKN1A, GADD45G/GADD45A/GADD45B, BAX, BAK1, DDB2 and POLK.
* CYCS has lost its interaction with CASP9.
* CASP9 has lost its interaction with CASP3.
* APAF1 has lost its interaction with CASP9.
* E2F1/E2F2/E2F3 dissociates from RB1.
* The complex of MAX/132242482 [MAX] + MYC induces expression of the complex of CDK4/CDK6 + CCND1 and CKS2/CKS1B/132216366 [CKS1].
* The complex of MAX/132242482 [MAX] + MYC inhibits ZBTB17.
* ZBTB17 induces expression of CDKN2B.
* CDKN2B inhibits the complex of CDK4/CDK6 + CCND1.
* The complex of CDK4/CDK6 + CCND1 phosphorylates RB1.
* CKS2/CKS1B/132216366 [CKS1] activates SKP2.
* SKP2 inhibits CDKN1B.
* CDKN1B inhibits the complex of CCNE1/CCNE2 + CDK2.
* The complex of CCNE1/CCNE2 + CDK2 phosphorylates RB1.
* LAMC1 group (LAMC1, LAMB1, LAMA2, LAMA1, FN1, COL4A6, COL4A5, COL4A2, COL4A1, COL4A4, COL4A3, LAMA5, LAMA3, LAMA4, LAMB2, LAMB3, LAMB4, LAMC2, LAMC3) activates the complex of ITGB1 + ITGA2B group (ITGA2B, ITGA2, ITGA3, ITGA6, ITGAV).
* The complex of ITGB1 + ITGA2B group activates PTK2.
* PTK2 activates PIK3CB group (PIK3CB, PIK3CA, PIK3CD, PIK3R3, PIK3R1, PIK3R2).
* PIK3CB group is linked to AKT2 group (AKT2, AKT3, AKT1, 132234607 [AKT]) via Phosphatidylinositol-3,4,5-trisphosphate.
* AKT2 group activates CHUK/IKBKB/IKBKG by phosphorylation.
* CHUK/IKBKB/IKBKG phosphorylates NFKBIA.
* NFKBIA dissociates from NFKB1/RELA.
* NFKB1/RELA induces expression of CCND1, BIRC2 group (BIRC2, BIRC3, XIAP, 132230544 [BIRC2_3]), BCL2L1, TRAF1 group (TRAF1, TRAF2, TRAF3, TRAF6, TRAF4, TRAF5), PTGS2 and NOS2.
* PTEN has lost its interaction with Phosphatidylinositol-3,4,5-trisphosphate.

Genes:
* PIK3CB (132215517): phosphatidylinositol 4,5-bisphosphate 3-kinase catalytic subunit beta isoform isoform X1 [K00922; EC 2.7.1.153]
* PIK3CA (132230128): phosphatidylinositol 4,5-bisphosphate 3-kinase catalytic subunit alpha isoform isoform X1 [K00922; EC 2.7.1.153]
* PIK3CD (132231710): phosphatidylinositol 4,5-bisphosphate 3-kinase catalytic subunit delta isoform isoform X1 [K00922; EC 2.7.1.153]
* PTEN (132214965): phosphatidylinositol 3,4,5-trisphosphate 3-phosphatase and dual-specificity protein phosphatase PTEN isoform X1 [K01110; EC 3.1.3.16, 3.1.3.48, 3.1.3.67]
* FHIT (132215118): bis(5'-adenosyl)-triphosphatase [K01522; EC 3.6.1.29]
* 132228647: bis(5'-adenosyl)-triphosphatase [K01522; EC 3.6.1.29]
* APAF1 (132227137): apoptotic protease-activating factor [K02084]
* CDK4 (132227827): cyclin-dependent kinase 4 isoform X1 [K02089; EC 2.7.11.22]
* CDK6 (132242936): cyclin-dependent kinase 6 [K02091; EC 2.7.11.22]
* BAX (132216620): apoptosis regulator BAX [K02159]
* BCL2 (132239657): apoptosis regulator Bcl-2 isoform X1 [K02161]
* CASP3 (132228749): caspase-3 isoform X1 [K02187; EC 3.4.22.56]
* CDK2 (132227734): cyclin-dependent kinase 2 [K02206; EC 2.7.11.22]
* CKS2 (132211801): cyclin-dependent kinase regulatory subunit CKS1 [K02219]
* 132216366: cyclin-dependent kinase regulatory subunit CKS1 [K02219]
* CKS1B (132220605): cyclin-dependent kinase regulatory subunit CKS1 [K02219]
* NFKB1 (132215694): nuclear factor NF-kappa-B p105 subunit isoform X1 [K02580]
* PIK3R3 (132231240): phosphatidylinositol 3-kinase regulatory subunit gamma isoform X1 [K02649]
* PIK3R1 (132233575): phosphatidylinositol 3-kinase regulatory subunit alpha isoform X1 [K02649]
* PIK3R2 (132234815): phosphatidylinositol 3-kinase regulatory subunit beta [K02649]
* TRAF1 (132212319): TNF receptor-associated factor 1 isoform X1 [K03172]
* TRAF2 (132212630): TNF receptor-associated factor 2 [K03173; EC 2.3.2.27]
* TRAF3 (132228750): TNF receptor-associated factor 3 isoform X1 [K03174]
* TRAF6 (132241254): TNF receptor-associated factor 6 isoform X1 [K03175; EC 2.3.2.27]
* POLK (132233524): DNA polymerase kappa [K03511; EC 2.7.7.7]
* SKP2 (132233761): F-box and leucine-rich repeat protein 1 (S-phase kinase-associated protein 2) [K03875]
* MYC (132219747): myc proto-oncogene protein [K04377]
* CASP9 (132231654): caspase-9 [K04399; EC 3.4.22.62]
* GADD45G (132211797): growth arrest and DNA damage-inducible protein GADD45 gamma [K04402]
* GADD45A (132230960): growth arrest and DNA damage-inducible protein GADD45 alpha isoform X1 [K04402]
* GADD45B (132235230): growth arrest and DNA damage-inducible protein GADD45 beta [K04402]
* TP53 (132218058): cellular tumor antigen p53 isoform X1 [K04451]
* MAX (132233171): protein max isoform X1 [K04453]
* 132242482: Max protein [K04453]
* AKT2 (132216889): RAC-beta serine/threonine-protein kinase [K04456; EC 2.7.11.1]
* AKT3 (132222407): RAC-gamma serine/threonine-protein kinase isoform X1 [K04456; EC 2.7.11.1]
* AKT1 (132228444): LOW QUALITY PROTEIN: RAC-alpha serine/threonine-protein kinase [K04456; EC 2.7.11.1]
* 132234607: RAC serine/threonine-protein kinase [K04456; EC 2.7.11.1]
* CHUK (132214229): inhibitor of nuclear factor kappa-B kinase subunit alpha isoform X1 [K04467; EC 2.7.11.10]
* CCND1 (132241301): G1/S-specific cyclin-D1 isoform X1 [K04503]
* BCL2L1 (132239491): bcl-2-like protein 1 [K04570]
* CDKN2B (132211857): cyclin-dependent kinase inhibitor 2B [K04685]
* XIAP (132224354): E3 ubiquitin-protein ligase XIAP [K04725; EC 2.3.2.27]
* NFKBIA (132241763): NF-kappa-B inhibitor alpha [K04734]
* RELA (132241412): transcription factor p65 isoform X1 [K04735]
* LAMC1 (132220499): laminin subunit gamma-1 [K05635]
* LAMB1 (132243153): laminin subunit beta-1 isoform X1 [K05636]
* LAMA2 (132236877): laminin subunit alpha-2 isoform X1 [K05637]
* LAMA1 (132239072): laminin subunit alpha-1 [K05637]
* FN1 (132238200): fibronectin isoform X1 [K05717]
* ITGB1 (132243125): integrin beta-1 isoform X1 [K05719]
* PTK2 (132219787): focal adhesion kinase 1 isoform X1 [K05725; EC 2.7.10.2]
* COL4A6 (132224937): collagen alpha-6(IV) chain isoform X1 [K06237]
* COL4A5 (132224938): collagen alpha-5(IV) chain [K06237]
* COL4A2 (132228537): collagen alpha-2(IV) chain [K06237]
* COL4A1 (132228539): collagen alpha-1(IV) chain [K06237]
* COL4A4 (132238301): collagen alpha-4(IV) chain [K06237]
* COL4A3 (132238302): collagen alpha-3(IV) chain [K06237]
* LAMA5 (132239166): laminin subunit alpha-5 isoform X1 [K06240]
* LAMA3 (132240074): laminin subunit alpha-3 isoform X1 [K06240]
* LAMA4 (132236980): laminin subunit alpha-4 isoform X1 [K06241]
* LAMB2 (132215871): laminin subunit beta-2 isoform X1 [K06243]
* LAMB3 (132220561): laminin subunit beta-3 [K06244]
* LAMB4 (132211132): laminin subunit beta-4 [K06245]
* LAMC2 (132220900): laminin subunit gamma-2 isoform X1 [K06246]
* LAMC3 (132212494): laminin subunit gamma-3 [K06247]
* ITGA2B (132218743): integrin alpha-IIb isoform X1 [K06476]
* ITGA2 (132233791): integrin alpha-2 [K06481]
* ITGA3 (132218842): integrin alpha-3 [K06482]
* ITGA6 (132238530): integrin alpha-6 isoform X1 [K06485]
* ITGAV (132238032): integrin alpha-V isoform X1 [K06487]
* RB1 (132228354): retinoblastoma-associated protein [K06618]
* E2F3 (132230766): transcription factor E2F3 [K06620]
* CDKN1B (132227307): cyclin-dependent kinase inhibitor 1B [K06624]
* CDKN1A (132237414): cyclin-dependent kinase inhibitor 1 [K06625]
* CCNE1 (132217634): G1/S-specific cyclin-E1 [K06626]
* CCNE2 (132219712): G1/S-specific cyclin-E1 [K06626]
* IKBKB (132228611): inhibitor of nuclear factor kappa-B kinase subunit beta isoform X1 [K07209; EC 2.7.11.10]
* IKBKG (132224109): NF-kappa-B essential modulator isoform X1 [K07210]
* RXRA (132212548): retinoid X receptor alpha [K08524]
* RXRB (132237480): retinoid X receptor beta [K08525]
* RXRG (132220657): retinoid X receptor gamma [K08526]
* RARB (132215618): retinoic acid receptor beta [K08528]
* CYCS (132243042): cytochrome c [K08738]
* E2F2 (132231543): transcription factor E2F2 [K09389]
* TRAF4 (132218300): TNF receptor-associated factor 4 [K09848]
* TRAF5 (132221193): TNF receptor-associated factor 5 isoform X1 [K09849]
* DDB2 (132241202): DNA damage-binding protein 2 [K10140]
* ZBTB17 (132231648): zinc finger and BTB domain-containing protein 17 [K10500]
* PTGS2 (132221347): prostaglandin G/H synthase 2 [K11987; EC 1.14.99.1]
* NOS2 (132218331): nitric-oxide synthase, inducible [K13241; EC 1.14.13.39]
* BAK1 (132237459): Bcl-2 homologous antagonist/killer [K14021]
* 132230544: baculoviral IAP repeat-containing protein 2/3 [K16060]
* BIRC2 (132240624): LOW QUALITY PROTEIN: baculoviral IAP repeat-containing protein 2 [K16060]
* BIRC3 (132240625): baculoviral IAP repeat-containing protein 3 [K16060]
* E2F1 (132239525): transcription factor E2F1 [K17454]
